Organism: Treponema vincentii F0403. Proteins placed by automatic annotation (unreviewed entries).

Sub-pathway: L-histidine from 5-phospho-alpha-D-ribose 1-diphosphate
Step 8 of 9: histidinol-phosphatase (EC 3.1.3.15). Genes: HMPREF1222_01843 (S3MBC0)
  L-histidinol phosphate + H2O = L-histidinol + phosphate [RHEA:14465]

Pathway: L-histidine biosynthesis (amino-acid biosynthesis) in Treponema vincentii F0403.
